Organism: Arthrobacter yangruifuii. Proteins placed by automatic annotation (unreviewed entries).

Sub-pathway: D-glyceraldehyde 3-phosphate and beta-D-fructose 6-phosphate from D-ribose 5-phosphate and D-xylulose 5-phosphate (non-oxidative stage)
Step 2 of 3: transaldolase (EC 2.2.1.2). Genes: tal (GD627_08335, A0A5N6MJB6)
  D-sedoheptulose 7-phosphate + D-glyceraldehyde 3-phosphate = D-erythrose 4-phosphate + beta-D-fructose 6-phosphate [RHEA:17053]

Sub-pathway: D-ribulose 5-phosphate from D-glucose 6-phosphate (oxidative stage)
Step 1 of 3: glucose-6-phosphate dehydrogenase (NADP(+)) (EC 1.1.1.49); glucose-6-phosphate dehydrogenase [NAD(P)(+)] (EC 1.1.1.363). Genes: zwf (GD627_08345, A0A5N6MH01)
  D-glucose 6-phosphate + NADP(+) = 6-phospho-D-glucono-1,5-lactone + NADPH + H(+) [RHEA:15841]
Step 2 of 3: 6-phosphogluconolactonase (EC 3.1.1.31). Genes: pgl (GD627_08355, A0A5N6MH70)
  6-phospho-D-glucono-1,5-lactone + H2O = 6-phospho-D-gluconate + H(+) [RHEA:12556]
Step 3 of 3: phosphogluconate dehydrogenase (NADP(+)-dependent, decarboxylating) (EC 1.1.1.44). Genes: gndA (GD627_06515, A0A5N6MT62)
  6-phospho-D-gluconate + NADP(+) = D-ribulose 5-phosphate + CO2 + NADPH [RHEA:10116]

Pathway: pentose phosphate pathway (carbohydrate degradation) in Arthrobacter yangruifuii.
